Pathway: Toluene degradation - Sphingobium sp. TKS
KEGG pathway spht00623
Organism: Sphingobium sp. TKS (Prokaryotes > Bacteria > Alphaproteobacteria > Sphingobium)
Genes are placed on KEGG's reference pathway by orthology. The organism may not use every step.
Class: Metabolism > Xenobiotics biodegradation and metabolism

Reactions
Benzyl alcohol => Benzaldehyde. Benzyl alcohol + NAD+ <=> Benzaldehyde + NADH + H+ (R01763, EC 1.1.1.90). Catalysed by aryl-alcohol dehydrogenase: K426_23384.
4-Methylcatechol => 3-Methyl-cis,cis-hexadienedioate. 4-Methylcatechol + Oxygen <=> 3-Methyl-cis,cis-hexadienedioate (R05299, EC 1.13.11.1). Catalysed by catechol 1,2-dioxygenase: K426_02705, K426_21239, K426_22174.
3-Methyl-cis,cis-hexadienedioate => 4-Methylmuconolactone. 4-Methylmuconolactone <=> 3-Methyl-cis,cis-hexadienedioate (R05300, EC 5.5.1.1). Catalysed by muconate cycloisomerase: K426_02220, K426_21249.
3-Methyl-cis,cis-hexadienedioate <=> 3-Methylmuconolactone (R09229, EC 5.5.1.1). Catalysed by muconate cycloisomerase: K426_02220, K426_21249.
3-Chloro-2-methyldienelactone => 3-Chloro-2-methylmaleylacetate. 3-Chloro-2-methyldienelactone + H2O <=> 3-Chloro-2-methylmaleylacetate (R09220, EC 3.1.1.45). Catalysed by carboxymethylenebutenolidase: K426_00165, K426_18465.
2-Chloro-5-methyl-cis-dienelactone => 2-Chloro-5-methylmaleylacetate. 2-Chloro-5-methyl-cis-dienelactone + H2O <=> 2-Chloro-5-methylmaleylacetate (R09222, EC 3.1.1.45). Catalysed by carboxymethylenebutenolidase: K426_00165, K426_18465.
2-Chloro-5-methylmaleylacetate => 5-Methylmaleylacetate. 2-Chloro-5-methylmaleylacetate + NADH + H+ <=> 5-Methylmaleylacetate + NAD+ + Hydrochloric acid (R09223, EC 1.3.1.32). Catalysed by maleylacetate reductase: K426_02225, K426_02420, K426_29080.
5-Methylmaleylacetate => 2-Methyl-3-oxoadipate. 5-Methylmaleylacetate + NADH + H+ <=> 2-Methyl-3-oxoadipate + NAD+ (R09224, EC 1.3.1.32). Catalysed by maleylacetate reductase: K426_02225, K426_02420, K426_29080.
